Cysteine and methionine metabolism - Mycoplasma anserisalpingitidis
KEGG pathway mans00270
Organism: Mycoplasma anserisalpingitidis (Prokaryotes > Bacteria > Mycoplasmatota > Mycoplasma)
Derived from the reference map by orthology, which does not show that the pathway is active here.
Only part of this genome's gene assignments is listed here.
Class: Metabolism > Amino acid metabolism

[Reactions]
  S-Adenosyl-L-methionine => S-Adenosyl-L-homocysteine. S-Adenosyl-L-methionine + DNA cytosine <=> S-Adenosyl-L-homocysteine + 5-Methylcytosine in DNA (R04858, EC 2.1.1.37). Catalysed by DNA (cytosine-5)-methyltransferase 1: dcm (FRW55_00810), dcm (FRW55_01115).
